Pyridoxal 5'-phosphate salvage in Capnocytophaga ochracea DSM 7271

Class: Cofactor metabolism. Proteins placed by automatic annotation (unreviewed entries).

Sub-pathway: pyridoxal 5'-phosphate from pyridoxine 5'-phosphate
Step 1 of 1: pyridoxal 5'-phosphate synthase (EC 1.4.3.5). Genes: pdxH (Coch_0417, C7M6J2)
  pyridoxine 5'-phosphate + O2 = pyridoxal 5'-phosphate + H2O2 [RHEA:15149]
  pyridoxamine 5'-phosphate + O2 + H2O = pyridoxal 5'-phosphate + H2O2 + NH4(+) [RHEA:15817]
